Glycolate biosynthesis in Paracoccus laeviglucosivorans

Class: Organic acid metabolism. Proteins placed by automatic annotation (unreviewed entries).

Sub-pathway: glycolate from 2-phosphoglycolate
Step 1 of 1: phosphoglycolate phosphatase (EC 3.1.3.18). Genes: SAMN06265221_103106 (A0A521BT89)
  2-phosphoglycolate + H2O = glycolate + phosphate [RHEA:14369]
